# Multi-process regulation > UPR (Unfolded Protein Response) signalling

Organism: Spirodela polyrhiza
Source: MapMan bin assignment (MapMan store resource 545)

Multi-process regulation > UPR (Unfolded Protein Response) signalling > IRE1-bZIP60 pathway (17):
- spipo0g0022100
- spipo0g0022200
- spipo0g0022300
- spipo0g0022400
- spipo0g0023500
- spipo0g0185300
- spipo12g0039800
- spipo15g0002400
- spipo15g0002500
- spipo16g0025600
- spipo1g0054400
- spipo1g0102800
- spipo25g0004600
- spipo2g0098200
- spipo6g0010600
- spipo6g0010800
- spipo6g0010900

Multi-process regulation > UPR (Unfolded Protein Response) signalling > S1P/S2P-bZIP17/28 pathway (4):
- spipo29g0004400
- spipo8g0046900
- spipo26g0004900
- spipo17g0021400

Identifier: 27.11
Parent bin: Multi-process regulation
Child terms with annotated genes: Multi-process regulation > UPR (Unfolded Protein Response) signalling > IRE1-bZIP60 pathway (17); Multi-process regulation > UPR (Unfolded Protein Response) signalling > S1P/S2P-bZIP17/28 pathway (4)
